Nitrate reduction (assimilation) in Duganella fentianensis

Class: Nitrogen metabolism. Proteins placed by automatic annotation (unreviewed entries).

Other members. Genes: nirB (GTP23_00910, A0A845HVN2)
